# Bacterial secretion system - Dictyoglomus thermophilum
KEGG pathway dth03070
Organism: Dictyoglomus thermophilum (Prokaryotes > Bacteria > Dictyoglomota > Dictyoglomus)
Genes are placed on KEGG's reference pathway by orthology. The organism may not use every step.
Class: Environmental Information Processing > Membrane transport

Gram-negative bacteria secrete a wide range of proteins whose functions include biogenesis of organelles, such as pilli and flagella, nutrient acquisition, virulence, and efflux of drugs and other toxins. Six distinct secretion systems have been shown to mediate protein export through the inner and outer membranes of Gram-negative bacteria. These pathways are highly conserved throughout the Gram-negative bacterial species. In Gram-positive bacteria, secreted proteins are commonly translocated across the single membrane by the Sec pathway or the two-arginine (Tat) pathway.

Genes:
DICTH_0679: outer membrane efflux protein [K12340]
secD (DICTH_1494): protein-export membrane protein SecD [K03072]
secF (DICTH_1493): protein-export membrane protein SecF [K03074]
secE (DICTH_1262): preprotein translocase, SecE subunit [K03073]
secG (DICTH_1006): preprotein translocase, SecG subunit [K03075]
DICTH_0856: preprotein translocase, SecY subunit [K03076]
yajC (DICTH_1495): preprotein translocase, YajC subunit [K03210]
DICTH_1846: sporulation associated-membrane protein [K03217]
secA (DICTH_1304): preprotein translocase, SecA subunit [K03070; EC 7.4.2.8]
ftsY (DICTH_0799): signal recognition particle-docking protein FtsY [K03110]
ffh (DICTH_1428): signal recognition particle protein [K03106; EC 3.6.5.4]
